# Retinol metabolism - Acanthisitta chloris (rifleman)
KEGG pathway achl00830
Organism: Acanthisitta chloris (rifleman) (Eukaryotes > Animals > Birds > Passeriformes)
Genes are placed on KEGG's reference pathway by orthology. The organism may not use every step.
Class: Metabolism > Metabolism of cofactors and vitamins

## Reactions
  Retinal => Retinoate. Retinal + NAD+ + H2O <=> Retinoate + NADH + H+ (R02123, EC 1.2.1.36). Catalysed by retinal dehydrogenase: 103797339, ALDH1A3 (103799205), 103801309.
  Retinoate => all-trans-18-Hydroxyretinoic acid. Retinoate + [Reduced NADPH---hemoprotein reductase] + Oxygen <=> all-trans-18-Hydroxyretinoic acid + [Oxidized NADPH---hemoprotein reductase] + H2O (R08390, EC 1.14.14.-). Catalysed by cytochrome P450 family 26 subfamily A: 103798697; cytochrome P450 family 26 subfamily B: 103809808; cytochrome P450 family 26 subfamily C: 103800817.
  Retinoate => all-trans-4-Hydroxyretinoic acid. Retinoate + [Reduced NADPH---hemoprotein reductase] + Oxygen <=> all-trans-4-Hydroxyretinoic acid + [Oxidized NADPH---hemoprotein reductase] + H2O (R08392, EC 1.14.14.-). Catalysed by cytochrome P450 family 26 subfamily A: 103798697; cytochrome P450 family 26 subfamily B: 103809808; cytochrome P450 family 26 subfamily C: 103800817.
  Retinal => Retinoate. Retinal + Oxygen + H2O <=> Retinoate + Hydrogen peroxide (R02125, EC 1.2.3.1). Catalysed by aldehyde oxidase: AOX1 (103809102).
  11-cis-Retinal <=> 11-cis-Retinol. 11-cis-Retinol + NAD+ <=> 11-cis-Retinal + NADH + H+ (R03048, EC 1.1.1.-). Catalysed by retinol dehydrogenase 10: RDH10 (103799174).
  11-cis-Retinal <=> 11-cis-Retinol. 11-cis-Retinol + NADP+ <=> 11-cis-Retinal + NADPH + H+ (R08380, EC 1.1.1.-). Catalysed by retinol dehydrogenase 10: RDH10.
  9-cis-Retinal => 9-cis-Retinoic acid. 9-cis-Retinal + Oxygen + H2O <=> 9-cis-Retinoic acid + Hydrogen peroxide (R08384, EC 1.2.3.1). Catalysed by aldehyde oxidase: AOX1.
  9-cis-Retinal => 9-cis-Retinoic acid. 9-cis-Retinal + NAD+ + H2O <=> 9-cis-Retinoic acid + NADH + H+ (R08385, EC 1.2.1.36). Catalysed by retinal dehydrogenase: 103797339, ALDH1A3, 103801309.
  9-cis-Retinol <=> 9-cis-Retinal. 9-cis-Retinol + NADP+ <=> 9-cis-Retinal + NADPH + H+ (R08383, EC 1.1.1.-). Catalysed by retinol dehydrogenase 12: 103808926.
  Retinol <=> Retinal. Retinol + NAD+ <=> Retinal + NADH + H+ (R02124, EC 1.1.1.1, 1.1.1.105). Catalysed by S-(hydroxymethyl)glutathione dehydrogenase / alcohol dehydrogenase: ADH5 (103799233); retinol dehydrogenase / 3alpha-hydroxysteroid dehydrogenase: DHRS9 (103803591); retinol dehydrogenase 16: 103807045; alcohol dehydrogenase 1/7: 103811314; all-trans-retinol dehydrogenase (NAD+): 103809911, SDR16C5 (103810322).
  Retinyl ester => Retinol. Retinyl palmitate + H2O <=> Retinol + Hexadecanoic acid (R02368, EC 3.1.1.-). Catalysed by patatin-like phospholipase domain-containing protein 4: PNPLA4 (103802847).
  Retinol <=> Retinal. Retinol + NADP+ <=> Retinal + NADPH + H+ (R08379, EC 1.1.1.300, 1.1.1.-). Catalysed by short-chain dehydrogenase/reductase 3: DHRS3 (103808420); retinol dehydrogenase 8: 103798340, 103806940; retinol dehydrogenase 10: RDH10; retinol dehydrogenase 12: 103808926.
  Retinyl ester => 11-cis-Retinol. Retinyl ester + H2O <=> 11-cis-Retinol + Fatty acid (R08388, EC 3.1.1.64). Catalysed by retinoid isomerohydrolase / lutein isomerase: RPE65 (103811072).
